# Solute transport > primary active transport > V-type ATPase complex > membrane V0 subcomplex > subunit e

Organism: Lotus japonicus
Source: MapMan bin assignment (MapMan store resource 543)

Genes assigned to this bin (2):
- lotjagi1g1v0022600
- lotjagi6g1v0152800

Identifier: 24.1.1.1.4
Parent bin: Solute transport > primary active transport > V-type ATPase complex > membrane V0 subcomplex
